Gut microbiome atlas model msp_0272: Pyrimidine metabolism
Organism: unclassified Blautia (metagenomic species pangenome msp_0272)
48 reactions.
The model file names no subsystems; reactions are grouped by the subsystem or pathway that their identifiers have in BiGG, VMH, KEGG or MetaCyc, so a group may be only a fragment of its pathway.

1. Cytidine-5'-monophosphate phosphoribo(deoxyribo)hydrolase, EC 3.2.2.10
   H2O + CMP ⇌ ribose-5-phosphate + Cytosine  (cytosol)

2. Cytidine:orthophosphate alpha-D-ribosyltransferase, EC 2.4.2.2
   Phosphate + H+ + Cytidine ⇌ Cytosine + Ribose 1-phosphate  (cytosol)

3. Uridine:orthophosphate ribosyltransferase, EC 2.4.2.2, 2.4.2.3
   Phosphate + H+ + Uridine ⇌ Uracil + Ribose 1-phosphate  (cytosol)

4. UMP:pyrophosphate phosphoribosyltransferase, EC 2.4.2.9
   Uracil + PRPP → PPi + UMP  (cytosol)

5. ATP:nucleoside-phosphate phosphotransferase, EC 2.7.4.4, 2.7.4.14, 2.7.4.22, 2.7.4.-
   ATP + UMP ⇌ ADP + UDP  (cytosol)

6. Uridine 5'-monophosphate phosphohydrolase, EC 3.1.3.5, 3.1.3.5
   H2O + UMP → Phosphate + H+ + Uridine  (cytosol)

7. ATP:uridine 5'-phosphotransferase, EC 2.7.1.48
   ATP + Uridine → ADP + UMP  (cytosol)

8. Orotidine-5'-phosphate carboxy-lyase, EC 4.1.1.23
   H+ + Orotidylic acid ⇌ CO2 + UMP  (cytosol)

9. UTP:uridine 5'-phosphotransferase, EC 2.7.1.48
   UTP + Uridine → UDP + UMP  (cytosol)

10. GTP:uridine 5'-phosphotransferase, EC 2.7.1.48
   GTP + Uridine → GDP + UMP  (cytosol)

11. ITP:uridine 5'-phosphotransferase, EC 2.7.1.48
   ITP + Uridine → IDP + UMP  (cytosol)

12. dGTP:uridine 5'-phosphotransferase, EC 2.7.1.48
   dGTP + Uridine → UMP + dGDP  (cytosol)

13. dUTP:uridine 5'-phosphotransferase, EC 2.7.1.48
   Uridine + dUTP → UMP + dUDP  (cytosol)

14. deoxyuridine:orthophosphate 2-deoxy-D-ribosyltransferase, EC 2.4.2.1, 2.4.2.4, 2.4.2.23, 2.4.2.2
   Phosphate + H+ + Deoxyuridine ⇌ Uracil + deoxyribose-1-phosphate  (cytosol)

15. Thymidine:orthophosphate deoxyribosyltransferase, EC 2.4.2.4
   Phosphate + H+ + Thymidine ⇌ Thymine + deoxyribose-1-phosphate  (cytosol)

16. Cytidine-5'-monophosphate phosphohydrolase, EC 3.1.3.5, 3.1.3.5
   H2O + CMP → Phosphate + H+ + Cytidine  (cytosol)

17. ATP:cytidine 5'-phosphotransferase, EC 2.7.1.48
   ATP + Cytidine → ADP + CMP  (cytosol)

18. UTP:cytidine 5'-phosphotransferase, EC 2.7.1.48
   UTP + Cytidine → UDP + CMP  (cytosol)

19. GTP:cytidine 5'-phosphotransferase, EC 2.7.1.48
   GTP + Cytidine → GDP + CMP  (cytosol)

20. ITP:cytidine 5'-phosphotransferase, EC 2.7.1.48
   ITP + Cytidine → CMP + IDP  (cytosol)

21. Cytidine aminohydrolase, EC 3.5.4.5
   H2O + H+ + Cytidine → NH3 + Uridine  (cytosol)

22. dGTP:cytidine 5'-phosphotransferase, EC 2.7.1.48
   dGTP + Cytidine → CMP + dGDP  (cytosol)

23. dUTP:cytidine 5'-phosphotransferase, EC 2.7.1.48
   dUTP + Cytidine → CMP + dUDP  (cytosol)

24. ATP:CMP phosphotransferase, EC 2.7.4.14
   ATP + CMP ⇌ ADP + CDP  (cytosol)

25. Carbon-dioxide:L-glutamine amido-ligase (ADP-forming,, EC 6.3.5.5
   H2O + 2 ATP + L-Glutamine + H2CO3 → 2 ADP + Phosphate + L-Glutamate + H+ + Carbamoylphosphate  (cytosol)

26. Carbamoyl-phosphate:L-aspartate carbamoyltransferase, EC 2.1.3.2
   L-Aspartate + Carbamoylphosphate → Phosphate + 2 H+ + N-Carbamoyl-L-aspartate  (cytosol)

27. (S)-Dihydroorotate amidohydrolase, EC 3.5.2.3
   H2O + S-Dihydroorotate ⇌ H+ + N-Carbamoyl-L-aspartate  (cytosol)

28. P1,P4-Bis(5'-nucleosyl)-tetraphosphate nucleotidohydrolase, EC 3.6.1.17
   H2O + UppppU → UTP + UMP  (cytosol)

29. UTP:ammonia ligase(ADP-forming), EC 6.3.4.2
   ATP + NH3 + UTP ⇌ ADP + Phosphate + CTP + 2 H+  (cytosol)

30. UTP:ammonia ligase(ADP-forming), EC 6.3.4.2
   H2O + ATP + L-Glutamine + UTP → ADP + Phosphate + L-Glutamate + CTP + 2 H+  (cytosol)

31. Ribonucleotide reductase: UTP, EC 1.17.4.2
   UTP + trdrd → H2O + dUTP + trdox  (cytosol)

32. dUTP nucleotidohydrolase, EC 3.6.1.19, 3.6.1.23
   H2O + dUTP → PPi + dUMP  (cytosol)

33. 5'-nucleotidase (dUMP), EC 3.1.3.5, 3.1.3.5
   H2O + dUMP → Phosphate + H+ + Deoxyuridine  (cytosol)

34. ATP:deoxyuridine 5'-phosphotransferase, EC 2.7.1.21
   ATP + Deoxyuridine → ADP + dUMP  (cytosol)

35. (S)-Dihydroorotate:(acceptor) oxidoreductase, EC 1.3.1.14, 1.3.99.11, 1.3.3.2
   NADH + H+ + Orotate → NAD + S-Dihydroorotate  (cytosol)

36. Orotidine-5'-phosphate:pyrophosphate phosphoribosyltransferase, EC 2.4.2.10
   PRPP + Orotate → PPi + Orotidylic acid  (cytosol)

37. ATP:dTMP phosphotransferase, EC 2.7.4.12, 2.7.4.9
   ATP + dTMP ⇌ ADP + dTDP  (cytosol)

38. 5,6-Dihydrouracil amidohydrolase, EC 3.5.2.2
   H2O + Hydrouracil → H+ + 3-Ureidopropanoate  (cytosol)

39. N-Carbamoyl-beta-alanine amidohydrolase, EC 3.5.1.6
   H2O + 2 H+ + 3-Ureidopropanoate → CO2 + NH3 + beta-Alanine  (cytosol)

40. Deoxycytidine aminohydrolase, EC 3.5.4.14, 3.5.4.5
   H2O + H+ + Deoxycytidine → NH3 + Deoxyuridine  (cytosol)

41. 5,6-Dihydrothymine amidohydrolase, EC 3.5.2.2
   H2O + Dihydrothymine → H+ + 3-Ureidoisobutyrate  (cytosol)

42. 3-Ureidoisobutyrate amidohydrolase, EC 3.5.1.6
   H2O + 2 H+ + 3-Ureidoisobutyrate → CO2 + NH3 + 3-Aminoisobutanoate  (cytosol)

43. ATP:pseudouridine 5'-phosphotransferase, EC 2.7.1.83
   ATP + Pseudouridine → ADP + Pseudouridine 5'-phosphate  (cytosol)

44. 2',3'-Cyclic UMP 3'-nucleotidohydrolase, EC 3.1.4.16
   H2O + 2',3'-Cyclic UMP → 3'-UMP  (cytosol)

45. Uridine 3'-monophosphate phosphohydrolase, EC 3.1.3.6
   H2O + 3'-UMP → Phosphate + H+ + Uridine  (cytosol)

46. 2',3'-Cyclic CMP 3'-nucleotidohydrolase, EC 3.1.4.16
   H2O + 2',3'-Cyclic CMP → 3'-CMP  (cytosol)

47. Cytidine 3'-phosphate phosphohydrolase, EC 3.1.3.6
   H2O + 3'-CMP → Phosphate + H+ + Cytidine  (cytosol)

48. TRDR, EC 1.6.4.5, 1.8.1.9
   NADP + trdrd → NADPH + H+ + trdox  (cytosol)